# beta-Alanine metabolism - Legionella pneumophila Corby
KEGG pathway lpc00410
Organism: Legionella pneumophila Corby (Prokaryotes > Bacteria > other Gammaproteobacteria > Legionella)
Projected from a reference pathway through KEGG orthologs, so not all of it need apply to this organism.
Class: Metabolism > Metabolism of other amino acids

[Reactions]
- Propenoyl-CoA <=> 3-Hydroxypropionyl-CoA. 3-Hydroxypropionyl-CoA <=> Propenoyl-CoA + H2O (R03045, EC 4.2.1.17). Catalysed by 3-hydroxyacyl-CoA dehydrogenase / enoyl-CoA hydratase / 3-hydroxybutyryl-CoA epimerase: yfcX (LPC_1023).
- 3-Oxopropanoate => Acetyl-CoA. 3-Oxopropanoate + CoA + NAD+ <=> Acetyl-CoA + CO2 + NADH + H+ (R00705, EC 1.2.1.18, 1.2.1.27). Catalysed by malonate-semialdehyde dehydrogenase (acetylating) / methylmalonate-semialdehyde dehydrogenase: mmsA (LPC_0149).
- 3-Oxopropanoate => Acetyl-CoA. 3-Oxopropanoate + CoA + NADP+ <=> Acetyl-CoA + CO2 + NADPH + H+ (R00706, EC 1.2.1.18). Catalysed by malonate-semialdehyde dehydrogenase (acetylating) / methylmalonate-semialdehyde dehydrogenase: mmsA.
- beta-Alanine <=> 3-Oxopropanoate. beta-Alanine + 2-Oxoglutarate <=> 3-Oxopropanoate + L-Glutamate (R00908, EC 2.6.1.19). Catalysed by 4-aminobutyrate aminotransferase / (S)-3-amino-2-methylpropionate transaminase / 5-aminovalerate transaminase: gabT (LPC_0315).
- beta-Alanine => Pantothenate. ATP + (R)-Pantoate + beta-Alanine <=> AMP + Diphosphate + Pantothenate (R02473, EC 6.3.2.1). Catalysed by pantoate--beta-alanine ligase: panC (LPC_0477).
- L-Aspartate => beta-Alanine. L-Aspartate <=> beta-Alanine + CO2 (R00489, EC 4.1.1.11). Catalysed by aspartate 1-decarboxylase: panD (LPC_3234).
- 1,3-Diaminopropane => 3-Aminopropanal. 1,3-Diaminopropane + Oxygen + H2O <=> 3-Aminopropanal + Ammonia + Hydrogen peroxide (R03139, EC 1.4.3.21). Catalysed by primary-amine oxidase: tynA (LPC_3213).

[Compounds on the reference map, across all species]
Acetyl-CoA; L-Aspartate; Malonyl-CoA; beta-Alanine; Propanoyl-CoA; Uracil; L-Histidine; 3-Oxopropanoate; Spermidine; 4-Aminobutanoate; Malonate; Carnosine; 5,6-Dihydrouracil; 4-Aminobutyraldehyde; Spermine; Propynoate; Pantothenate; Propenoyl-CoA; 1,3-Diaminopropane; 3-Hydroxypropanoate; N-Acetyl-beta-alanine; beta-Alanyl-N(pi)-methyl-L-histidine; beta-Alanyl-CoA; 3-Ureidopropionate; D-4'-Phosphopantothenate; Quinolinate; beta-Alanyl-L-arginine; beta-Alanyl-L-lysine; 3-Aminopropanal; 3-Hydroxypropionyl-CoA; beta-Nitropropanoate; 3-Aminopropiononitrile

[Related pathways]
- Fatty acid biosynthesis; Pyrimidine metabolism; Alanine, aspartate and glutamate metabolism; Arginine and proline metabolism; Cyanoamino acid metabolism; Propanoate metabolism; Pantothenate and CoA biosynthesis
